Organism: Aquidulcibacter paucihalophilus 19MK03-0.1R-21, genome GCA_030285985.1 (Alphaproteobacteria); 5 of 8 orthologous groups of one pathway present.

- PlsC, 1-acyl-sn-glycerol-3-phosphate acyltransferase (COG0204; EC 2.3.1.51): KB221_06710 (WIY70706.1, 261 aa), KB221_14920 (WIY69345.1, 256 aa)
  a 1-acyl-sn-glycero-3-phosphate + an acyl-CoA = a 1,2-diacyl-sn-glycero-3-phosphate + CoA
- CdsA, CDP-diglyceride synthetase (COG0575; EC 2.7.7.41): KB221_06870 (WIY70734.1, 271 aa)
  a 1,2-diacyl-sn-glycero-3-phosphate + CTP + H(+) = a CDP-1,2-diacyl-sn-glycerol + diphosphate
- Cls, Phosphatidylserine/phosphatidylglycerophosphate/cardiolipin synthase (COG1502; EC 2.7.8.8): KB221_06180 (WIY70607.1, 488 aa)
  a CDP-1,2-diacyl-sn-glycerol + L-serine = a 1,2-diacyl-sn-glycero-3-phospho-L-serine + CMP + H(+)
- PgsA, Phosphatidylglycerophosphate synthase (COG0558; EC 2.7.8.5): KB221_13600 (WIY69101.1, 211 aa)
  a CDP-1,2-diacyl-sn-glycerol + sn-glycerol 3-phosphate = a 1,2-diacyl-sn-glycero-3-phospho-(1'-sn-glycero-3'-phosphate) + CMP + H(+)
- PgpB, Membrane-associated phospholipid phosphatase (COG0671; EC 3.1.3.27): KB221_02895 (WIY69977.1, 260 aa)
  a 1,2-diacyl-sn-glycero-3-phospho-(1'-sn-glycero-3'-phosphate) + H2O = a 1,2-diacyl-sn-glycero-3-phospho-(1'-sn-glycerol) + phosphate
Not found in this genome: PlsB (COG2937), Psd (COG0688), PgpA (COG1267)

Pathway or system: Phospholipid biosynthesis.
